Organism: Punica granatum
Source: MapMan bin assignment (PLAZA 5.0)

Nucleoporin (1):
PGR042G3539

Nucleoporin (2):
PGR004G1251, PGR004G1857

Nucleoporin (1):
PGR102G0042

Nucleoporin (1):
PGR102G2583

Nucleoporin (1):
PGR102G2474

MapMan bin: Protein translocation > nucleus > nucleocytoplasmic transport > nuclear pore complex (NPC) > central subcomplex
Identifier: 23.5.1.1.6
Parent bin: Protein translocation > nucleus > nucleocytoplasmic transport > nuclear pore complex (NPC)
Child terms with annotated genes: Protein translocation > nucleus > nucleocytoplasmic transport > nuclear pore complex (NPC) > central subcomplex > nucleoporin (NUP98) (1); Protein translocation > nucleus > nucleocytoplasmic transport > nuclear pore complex (NPC) > central subcomplex > nucleoporin (NUP62) (2); Protein translocation > nucleus > nucleocytoplasmic transport > nuclear pore complex (NPC) > central subcomplex > nucleoporin (NUP58) (1); Protein translocation > nucleus > nucleocytoplasmic transport > nuclear pore complex (NPC) > central subcomplex > nucleoporin (NUP54) (1); Protein translocation > nucleus > nucleocytoplasmic transport > nuclear pore complex (NPC) > central subcomplex > nucleoporin (NUP35) (1)
